Ascorbate and aldarate metabolism - Desmodus rotundus (common vampire bat)
KEGG pathway dro00053
Organism: Desmodus rotundus (common vampire bat) (Eukaryotes > Animals > Mammals > Chiroptera)
Genes are placed on KEGG's reference pathway by orthology. The organism may not use every step.
Class: Metabolism > Carbohydrate metabolism

Ascorbate biosynthesis, animals, glucose-1P => ascorbate (module M00129, partly present):
Step 1: D-Glucose 1-phosphate => UDP-glucose. UTP + D-Glucose 1-phosphate <=> Diphosphate + UDP-glucose (R00289, EC 2.7.7.9). Catalysed by UTP--glucose-1-phosphate uridylyltransferase: UGP2 (112297882).
Step 2: UDP-glucose => UDP-glucuronate. UDP-glucose + H2O + 2 NAD+ <=> UDP-glucuronate + 2 NADH + 2 H+ (R00286, EC 1.1.1.22). Catalysed by UDPglucose 6-dehydrogenase: UGDH (112316755).
Step 3: UDP-glucuronate <=> beta-D-Glucuronoside. UDP-glucuronate + ROH <=> UDP + beta-D-Glucuronoside (R01383, EC 2.4.1.17). Catalysed by glucuronosyltransferase: 112320082, 112320101, 112320131, 112307765, 112307883.
Step 4: beta-D-Glucuronoside => D-Glucuronate. H2O + beta-D-Glucuronoside <=> D-Glucuronate + Alcohol (R01478, EC 3.2.1.31). Catalysed by beta-glucuronidase: GUSB (112314995); klotho: KL (112313622).
Step 5: D-Glucuronate <=> L-Gulonate. L-Gulonate + NADP+ <=> D-Glucuronate + NADPH + H+ (R01481, EC 1.1.1.2). Catalysed by alcohol dehydrogenase (NADP+): AKR1A1 (112314630).
Step 6: L-Gulonate <=> L-Gulono-1,4-lactone. L-Gulono-1,4-lactone + H2O <=> L-Gulonate (R02933, EC 3.1.1.17). Catalysed by gluconolactonase: RGN (112322450).
Step 7: L-Gulono-1,4-lactone => Ascorbate. Reaction R03184 then R00647 or R10053. No gene is listed for this step.

Further reactions:
- myo-Inositol => D-Glucuronate. myo-Inositol + Oxygen <=> D-Glucuronate + H2O (R01184, EC 1.13.99.1). Catalysed by inositol oxygenase: MIOX (112321908).
- UDP-glucuronate => D-Glucuronate. UDP-glucuronate + H2O <=> UDP + D-Glucuronate (R08615, EC 2.4.1.17). Catalysed by glucuronosyltransferase: 112320082, 112320101, 112320131, 112307765, 112307883.
- D-Glucuronolactone <=> D-Glucarate. D-Glucuronolactone + NAD+ + 2 H2O <=> D-Glucarate + NADH + H+ (R02957, EC 1.2.1.3). Catalysed by aldehyde dehydrogenase (NAD+): ALDH3A2 (112308456), ALDH1B1 (112304529), ALDH2 (112310397), ALDH16A1 (112310190); aldehyde dehydrogenase family 9 member A1: ALDH9A1 (112298789); aldehyde dehydrogenase family 7 member A1: ALDH7A1 (112314805).
- 2,5-Dioxopentanoate <=> 2-Oxoglutarate. 2,5-Dioxopentanoate + NADP+ + H2O <=> 2-Oxoglutarate + NADPH + H+ (R00264, EC 1.2.1.3). Catalysed by aldehyde dehydrogenase (NAD+): ALDH3A2, ALDH1B1, ALDH2, ALDH16A1.

Compounds on the reference map, across all species:
Pyruvate; 2-Oxoglutarate; UDP-glucose; Ascorbate; GDP-mannose; myo-Inositol; UDP-glucuronate; D-Glucuronate; D-Arabinose; D-Xylulose 5-phosphate; L-Arabinose; D-Galacturonate; 2,5-Dioxopentanoate; L-Arabinonate; D-Tagaturonate; UDP-D-galacturonate; 3-Dehydro-L-gulonate; D-Arabinono-1,4-lactone; 5-Dehydro-4-deoxy-D-glucarate; 2-Dehydro-3-deoxy-L-arabinonate; L-Gulonate; D-Glucarate; D-Arabinonate; D-Galactarate; L-Gulono-1,4-lactone; Monodehydroascorbate; L-Ribulose 5-phosphate; L-Arabinono-1,4-lactone; L-Galactono-1,4-lactone; 2-Hydroxy-3-oxopropanoate; Threonate; L-Galactose; GDP-L-galactose; D-Glucuronolactone; beta-D-Glucuronoside; 3-Dehydro-L-threonate; L-xylo-Hexulonolactone; L-Xylulose 5-phosphate; 2-Dehydro-3-deoxy-D-xylonate; 2-Dehydro-3-deoxy-D-glucarate; 1-Phospho-alpha-D-galacturonate; (4R,5S)-4,5,6-Trihydroxy-2,3-dioxohexanoate; D-Glucuronate 1-phosphate; L-Xylonate; L-Lyxonate; Dehydroascorbate; Dehydro-D-arabinono-1,4-lactone; 3-Dehydro-L-gulonate 6-phosphate; L-Gulose; L-Gulose 1-phosphate; GDP-L-gulose; beta-L-Galactose 1-phosphate; L-Galactonate; L-Ascorbate 6-phosphate; D-Galactaro-1,5-lactone; D-Galactaro-1,4-lactone; L-Galactono-1,5-lactone

Related pathways:
- Citrate cycle (TCA cycle); Pentose and glucuronate interconversions; Fructose and mannose metabolism; Amino sugar and nucleotide sugar metabolism; Glyoxylate and dicarboxylate metabolism
